L-proline biosynthesis in Lentzea tibetensis

Class: Amino-acid biosynthesis. Proteins placed by automatic annotation (unreviewed entries).

Sub-pathway: L-glutamate 5-semialdehyde from L-glutamate
Step 1 of 2: glutamate 5-kinase (EC 2.7.2.11). Genes: proB (FKR81_32210, A0A563ELV8)
  L-glutamate + ATP = L-glutamyl 5-phosphate + ADP [RHEA:14877]
Step 2 of 2: glutamate-5-semialdehyde dehydrogenase (EC 1.2.1.41). Genes: proA (FKR81_32155, A0A563EKH4)
  L-glutamate 5-semialdehyde + phosphate + NADP(+) = L-glutamyl 5-phosphate + NADPH + H(+) [RHEA:19541]

Sub-pathway: L-proline from L-glutamate 5-semialdehyde
Step 1 of 1: pyrroline-5-carboxylate reductase (EC 1.5.1.2). Genes: proC (FKR81_30810, A0A563EL73)
  L-proline + NADP(+) = (S)-1-pyrroline-5-carboxylate + NADPH + 2 H(+) [RHEA:14109]
  L-proline + NAD(+) = (S)-1-pyrroline-5-carboxylate + NADH + 2 H(+) [RHEA:14105]

Not placed at a step:
Other members. Genes: rocD (FKR81_29720, A0A563EM43)
